Phospholipid biosynthesis in Candidatus Nanosynbacter lyticus TM7x

Genome GCF_000803625.1 (Other_Bacteria); 1 of 8 orthologous groups present.

- PgsA, Phosphatidylglycerophosphate synthase (COG0558; EC 2.7.8.5): TM7x_RS01235 (WP_039327138.1, 226 aa)
Not found in this genome: PlsB (COG2937), PlsC (COG0204), CdsA (COG0575), Cls (COG1502), Psd (COG0688), PgpA (COG1267), PgpB (COG0671)
